TMEM63B: predicted functional interactions
Reactome functional interaction network. Organism: Homo sapiens.

TMEM63B has a predicted functional interaction (classifier score) with ATP6V0A2 (0.89), ATP6V0D1 (0.89), ATP6V1A (0.89), ATP6V1G1 (0.92), LRRC55 (0.91), TMEM63A (0.94), TMEM63C (0.91), VAPA (0.92).